A KEGG organism pathway
Organism: Corynebacterium zhongnanshanii (Prokaryotes > Bacteria > Actinomycetota > Corynebacterium)
Genes are placed on KEGG's reference pathway by orthology. The organism may not use every step.

Reaction sequence 1
1) D-Glucose 1-phosphate => dTDP-glucose. dTTP + D-Glucose 1-phosphate <=> Diphosphate + dTDP-glucose (R02328, EC 2.7.7.24). Catalysed by glucose-1-phosphate thymidylyltransferase: rfbA (IAU67_08710).
2) dTDP-glucose => dTDP-4-oxo-6-deoxy-D-glucose. dTDP-glucose <=> dTDP-4-oxo-6-deoxy-D-glucose + H2O (R06513, EC 4.2.1.46). Catalysed by dTDP-glucose 4,6-dehydratase: rfbB (IAU67_08770).
3) dTDP-4-oxo-6-deoxy-D-glucose <=> dTDP-4-dehydro-beta-L-rhamnose (R06514, EC 5.1.3.13). Catalysed by dTDP-4-dehydrorhamnose 3,5-epimerase: IAU67_08715.
4) dTDP-4-dehydro-beta-L-rhamnose => dTDP-L-rhamnose. dTDP-L-rhamnose + NADP+ <=> dTDP-4-dehydro-beta-L-rhamnose + NADPH + H+ (R02777, EC 1.1.1.133). Catalysed by dTDP-4-dehydrorhamnose reductase: rfbD (IAU67_07450).

Reaction sequence 2
1) UDP-N-acetyl-alpha-D-glucosamine <=> UDP-N-acetyl-D-mannosamine (R00420, EC 5.1.3.14). Catalysed by UDP-N-acetylglucosamine 2-epimerase (non-hydrolysing): wecB (IAU67_00885).
2) UDP-N-acetyl-D-mannosamine => UDP-N-acetyl-D-mannosaminouronate. UDP-N-acetyl-D-mannosamine + 2 NAD+ + H2O <=> UDP-N-acetyl-D-mannosaminouronate + 2 NADH + 2 H+ (R03317, EC 1.1.1.336). Catalysed by UDP-N-acetyl-D-mannosaminuronic acid dehydrogenase: wecC (IAU67_00890).

Further reactions
UDP-glucose => UDP-glucuronate. UDP-glucose + H2O + 2 NAD+ <=> UDP-glucuronate + 2 NADH + 2 H+ (R00286, EC 1.1.1.22). Catalysed by UDPglucose 6-dehydrogenase: IAU67_08290.
D-Mannose 1-phosphate <=> GDP-mannose. GTP + D-Mannose 1-phosphate <=> Diphosphate + GDP-mannose (R00885, EC 2.7.7.13). Catalysed by mannose-1-phosphate guanylyltransferase: IAU67_07440.
D-Glucose 1-phosphate <=> UDP-glucose. UTP + D-Glucose 1-phosphate <=> Diphosphate + UDP-glucose (R00289, EC 2.7.7.9). Catalysed by UTP--glucose-1-phosphate uridylyltransferase: IAU67_06995.
N-Acetyl-alpha-D-glucosamine 1-phosphate => UDP-N-acetyl-alpha-D-glucosamine. UTP + N-Acetyl-alpha-D-glucosamine 1-phosphate <=> Diphosphate + UDP-N-acetyl-alpha-D-glucosamine (R00416, EC 2.7.7.23). Catalysed by bifunctional UDP-N-acetylglucosamine pyrophosphorylase / glucosamine-1-phosphate N-acetyltransferase: glmU (IAU67_06740).

This pathway is O-Antigen nucleotide sugar biosynthesis - Corynebacterium zhongnanshanii.
KEGG pathway czo00541
Class: Metabolism > Glycan biosynthesis and metabolism

Modules complete in this genome
dTDP-L-Rha biosynthesis, Glc-1P => dTDP-L-Rha (M00793)
UDP-ManNAcA biosynthesis, UDP-GlcNAc => UDP-ManNAcA (M01014)
